Gut microbiome atlas model msp_1873: D-Glutamine and D-glutamate metabolism
Organism: unclassified Clostridiales 2 (metagenomic species pangenome msp_1873)
3 reactions.
The model file names no subsystems; reactions are grouped by the subsystem or pathway that their identifiers have in BiGG, VMH, KEGG or MetaCyc, so a group may be only a fragment of its pathway.

reaction | equation | compartment | EC | gene rule | PMID
rxn00193: L-Glutamate racemase | L-Glutamate ⇌ D-Glutamate | cytosol | 5.1.1.3 | - | -
rxn02008: UDP-N-acetylmuramoyl-L-alanine:D-glutamate ligase(ADP-forming) | ATP + D-Glutamate + UDP-N-acetylmuramoyl-L-alanine → ADP + Phosphate + H+ + UDP-N-acetylmuramoyl-L-alanyl-D-glutamate | cytosol | 6.3.2.9 | - | -
rxn02286: UDP-N-acetylmuramate:L-alanine ligase (ADP-forming) | ATP + L-Alanine + UDP-MurNAc → ADP + Phosphate + H+ + UDP-N-acetylmuramoyl-L-alanine | cytosol | 6.3.2.8 | - | -